Ethanolamine degradation in Marinomonas hwangdonensis

Class: Amine and polyamine degradation. Proteins placed by automatic annotation (unreviewed entries).

Member: ethanolamine ammonia-lyase (EC 4.3.1.7). Genes: eutC (EBI00_10120, A0A3M8Q323), eutB (EBI00_10115, A0A3M8Q327)
  ethanolamine = acetaldehyde + NH4(+) [RHEA:15313]
